Pathway: Pyruvate metabolism - Bacillus xiamenensis
KEGG pathway bxi00620
Organism: Bacillus xiamenensis (Prokaryotes > Bacteria > Bacilli > Bacillus)
Derived from the reference map by orthology, which does not show that the pathway is active here.
Class: Metabolism > Carbohydrate metabolism

Pyruvate oxidation, pyruvate => acetyl-CoA (module M00307, complete in this genome):
Step 1: Pyruvate + Thiamin diphosphate => 2-(alpha-Hydroxyethyl)thiamine diphosphate. Pyruvate + Thiamin diphosphate <=> 2-(alpha-Hydroxyethyl)thiamine diphosphate + CO2 (R00014, EC 1.2.4.1). Catalysed by pyruvate dehydrogenase E1 component subunit alpha: BK049_01290; pyruvate dehydrogenase E1 component subunit beta: BK049_01285.
Step 2: 2-(alpha-Hydroxyethyl)thiamine diphosphate + Enzyme N6-(lipoyl)lysine <=> [Dihydrolipoyllysine-residue acetyltransferase] S-acetyldihydrolipoyllysine + Thiamin diphosphate (R03270, EC 1.2.4.1). Catalysed by pyruvate dehydrogenase E1 component subunit alpha: BK049_01290; pyruvate dehydrogenase E1 component subunit beta: BK049_01285.
Step 3: [Dihydrolipoyllysine-residue acetyltransferase] S-acetyldihydrolipoyllysine <=> Acetyl-CoA + Enzyme N6-(dihydrolipoyl)lysine. Acetyl-CoA + Enzyme N6-(dihydrolipoyl)lysine <=> CoA + [Dihydrolipoyllysine-residue acetyltransferase] S-acetyldihydrolipoyllysine (R02569, EC 2.3.1.12). Catalysed by pyruvate dehydrogenase E2 component (dihydrolipoyllysine-residue acetyltransferase): BK049_01280, BK049_02130, BK049_05590.
  Alternative to steps 1-3: Pyruvate => Acetyl-CoA. Pyruvate + CoA + NAD+ <=> Acetyl-CoA + CO2 + NADH + H+ (R00209, EC 1.2.1.104). Catalysed by pyruvate dehydrogenase E1 component subunit alpha: BK049_01290; pyruvate dehydrogenase E1 component subunit beta: BK049_01285; dihydrolipoyl dehydrogenase: BK049_01275, BK049_02125, BK049_05585, BK049_16200; pyruvate dehydrogenase E2 component (dihydrolipoyllysine-residue acetyltransferase): BK049_01280, BK049_02130, BK049_05590.
Step 4: Enzyme N6-(dihydrolipoyl)lysine <=> Enzyme N6-(lipoyl)lysine. Enzyme N6-(dihydrolipoyl)lysine + NAD+ <=> Enzyme N6-(lipoyl)lysine + NADH + H+ (R07618, EC 1.8.1.4). Catalysed by dihydrolipoyl dehydrogenase: BK049_01275, BK049_02125, BK049_05585, BK049_16200.

Phosphate acetyltransferase-acetate kinase pathway, acetyl-CoA => acetate (module M00579, complete in this genome):
Step 1: Acetyl-CoA <=> Acetyl phosphate. Acetyl-CoA + Orthophosphate <=> CoA + Acetyl phosphate (R00230, EC 2.3.1.8). Catalysed by phosphate acetyltransferase: BK049_09810.
Step 2: Acetyl phosphate <=> Acetate. ATP + Acetate <=> ADP + Acetyl phosphate (R00315, EC 2.7.2.1). Catalysed by acetate kinase: BK049_14130.

Further reactions:
  Oxaloacetate <=> (S)-Malate. (S)-Malate + NAD+ <=> Oxaloacetate + NADH + H+ (R00342, EC 1.1.1.37). Catalysed by malate dehydrogenase: BK049_14250.
  Phosphoenolpyruvate => Pyruvate. ATP + Pyruvate <=> ADP + Phosphoenolpyruvate (R00200, EC 2.7.1.40). Catalysed by pyruvate kinase: BK049_14220.
  Pyruvate => Acetyl phosphate. Pyruvate + Orthophosphate + Oxygen <=> Acetyl phosphate + Hydrogen peroxide + CO2 (R00207, EC 1.2.3.3). Catalysed by pyruvate oxidase: BK049_05825.
  Acetyl phosphate => Acetate. Acetyl phosphate + H2O <=> Acetate + Orthophosphate (R00317, EC 3.6.1.7). Catalysed by acylphosphatase: BK049_04375.
  Acetate <=> Acetyl adenylate. ATP + Acetate <=> Diphosphate + Acetyl adenylate (R00316, EC 6.2.1.1). Catalysed by acetyl-CoA synthetase: BK049_13940, BK049_14020, BK049_17970.
  Acetyl adenylate <=> Acetyl-CoA. Acetyl adenylate + CoA <=> AMP + Acetyl-CoA (R00236, EC 6.2.1.1). Catalysed by acetyl-CoA synthetase: BK049_13940, BK049_14020, BK049_17970.
  Acetyl-CoA => Acetoacetyl-CoA. 2 Acetyl-CoA <=> CoA + Acetoacetyl-CoA (R00238, EC 2.3.1.9). Catalysed by acetyl-CoA C-acetyltransferase: BK049_10070.
  (S)-Malate <=> Pyruvate. (S)-Malate + NAD+ <=> Pyruvate + CO2 + NADH + H+ (R00214, EC 1.1.1.38). Catalysed by malate dehydrogenase (oxaloacetate-decarboxylating): BK049_10150, BK049_13850, BK049_14200.
  Pyruvate => Oxaloacetate. ATP + Pyruvate + HCO3- <=> ADP + Orthophosphate + Oxaloacetate (R00344, EC 6.4.1.1). Catalysed by pyruvate carboxylase: BK049_01185.
  Acetyl-CoA => Malonyl-CoA. ATP + Acetyl-CoA + HCO3- <=> ADP + Orthophosphate + Malonyl-CoA (R00742, EC 6.4.1.2). Catalysed by acetyl-CoA carboxylase, biotin carboxylase subunit: BK049_16095, BK049_17945; acetyl-CoA carboxylase carboxyl transferase subunit alpha: BK049_14210; acetyl-CoA carboxylase carboxyl transferase subunit beta: BK049_14205; acetyl-CoA carboxylase biotin carboxyl carrier protein: BK049_16090, BK049_17950.
  Acetyl-CoA => alpha-Isopropylmalate. alpha-Isopropylmalate + CoA <=> Acetyl-CoA + 3-Methyl-2-oxobutanoic acid + H2O (R01213, EC 2.3.3.13). Catalysed by 2-isopropylmalate synthase: BK049_04900, BK049_14645.
  Oxaloacetate <=> Phosphoenolpyruvate. ATP + Oxaloacetate <=> ADP + Phosphoenolpyruvate + CO2 (R00341, EC 4.1.1.49). Catalysed by phosphoenolpyruvate carboxykinase (ATP): BK049_13600.
  Phosphoenolpyruvate => Pyruvate. Nucleoside triphosphate + Pyruvate <=> NDP + Phosphoenolpyruvate (R02320, EC 2.7.1.40). Catalysed by pyruvate kinase: BK049_14220.
  (S)-Malate <=> Fumarate. (S)-Malate <=> Fumarate + H2O (R01082, EC 4.2.1.2). Catalysed by fumarate hydratase, class II: BK049_12240.
  (S)-Lactate <=> Pyruvate. (S)-Lactate + NAD+ <=> Pyruvate + NADH + H+ (R00703, EC 1.1.1.27). Catalysed by L-lactate dehydrogenase: BK049_06545.
  Acetaldehyde <=> Acetate. Acetaldehyde + NAD+ + H2O <=> Acetate + NADH + H+ (R00710, EC 1.2.1.3). Catalysed by aldehyde dehydrogenase (NAD+): BK049_09700, BK049_17635, BK049_17985.
  (R)-S-Lactoylglutathione => (R)-Lactate. (R)-S-Lactoylglutathione + H2O <=> Glutathione + (R)-Lactate (R01736, EC 3.1.2.6). Catalysed by hydroxyacylglutathione hydrolase: BK049_15880.
  Methylglyoxal <=> (S)-Lactaldehyde. (S)-Lactaldehyde + NADP+ <=> Methylglyoxal + NADPH + H+ (R02260, EC 1.1.1.283). Catalysed by methylglyoxal/glyoxal reductase: BK049_06945, BK049_12030.
  (R)-S-Lactoylglutathione <=> Methylglyoxal. (R)-S-Lactoylglutathione <=> Glutathione + Methylglyoxal (R02530, EC 4.4.1.5). Catalysed by lactoylglutathione lyase: BK049_05960, BK049_09495.

Other genes on the map:
  BK049_11280: bifunctional glyoxylate/hydroxypyruvate reductase B [K00090; EC 1.1.1.79, 1.1.1.81, 1.1.1.215]

Compounds on the reference map, across all species:
Pyruvate; Acetyl-CoA; Acetate; Oxaloacetate; Succinate; Formate; Thiamin diphosphate; Phosphoenolpyruvate; Malonyl-CoA; Acetaldehyde; Fumarate; (S)-Malate; (S)-Lactate; Acetyl phosphate; (R)-Lactate; Acetoacetyl-CoA; (S)-Lactaldehyde; Ethanol; Methylglyoxal; (R)-Lactaldehyde; (R)-2-Hydroxybutane-1,2,4-tricarboxylate; (R)-2-Ethylmalate; alpha-Isopropylmalate; Acetylenedicarboxylate; (R)-S-Lactoylglutathione; 2-Hydroxyethylenedicarboxylate; 2-(alpha-Hydroxyethyl)thiamine diphosphate; Acetyl adenylate; 2-Propylmalate; Enzyme N6-(lipoyl)lysine; Enzyme N6-(dihydrolipoyl)lysine; [Dihydrolipoyllysine-residue acetyltransferase] S-acetyldihydrolipoyllysine

Modules complete in this genome:
  Phosphate acetyltransferase-acetate kinase pathway, acetyl-CoA => acetate (M00579)
  Pyruvate oxidation, pyruvate => acetyl-CoA (M00307)

Related pathways:
  Glycolysis / Gluconeogenesis; Citrate cycle (TCA cycle); Fatty acid biosynthesis; Alanine, aspartate and glutamate metabolism; Glycine, serine and threonine metabolism; Valine, leucine and isoleucine biosynthesis; Lysine biosynthesis; Glyoxylate and dicarboxylate metabolism; Propanoate metabolism; Butanoate metabolism; Nicotinate and nicotinamide metabolism
